NAD(+) biosynthesis in Vibrio aerogenes CECT 7868

Class: Cofactor biosynthesis. Proteins placed by automatic annotation (unreviewed entries).

Sub-pathway: iminoaspartate from L-aspartate (oxidase route)
Step 1 of 1: L-aspartate oxidase (EC 1.4.3.16). Genes: nadB (VA7868_01753, A0A1M5YI80)
  L-aspartate + O2 = iminosuccinate + H2O2 [RHEA:25876]

Sub-pathway: nicotinate D-ribonucleotide from nicotinate
Step 1 of 1: nicotinate phosphoribosyltransferase (EC 6.3.4.21). Genes: pncB (VA7868_00526, A0A1M5VVS5)
  5-phospho-alpha-D-ribose 1-diphosphate + nicotinate + ATP + H2O = nicotinate beta-D-ribonucleotide + ADP + phosphate + diphosphate [RHEA:36163]

Sub-pathway: deamido-NAD(+) from nicotinate D-ribonucleotide
Step 1 of 1: nicotinate-nucleotide adenylyltransferase (EC 2.7.7.18). Genes: nadD (VA7868_00305, A0A1M5V8C5)
  nicotinate beta-D-ribonucleotide + ATP + H(+) = deamido-NAD(+) + diphosphate [RHEA:22860]

Sub-pathway: NAD(+) from deamido-NAD(+) (L-Gln route)
Step 1 of 1: NAD(+) synthase (glutamine-hydrolyzing) (EC 6.3.5.1). Genes: nadE_2 (VA7868_03490, A0A1M6A6A8)
  deamido-NAD(+) + L-glutamine + ATP + H2O = L-glutamate + AMP + diphosphate + NAD(+) + H(+) [RHEA:24384]

Sub-pathway: NAD(+) from deamido-NAD(+) (ammonia route)
Step 1 of 1: NAD(+) synthase (EC 6.3.1.5). Genes: nadE_1 (VA7868_00304, A0A1M5V891)
  deamido-NAD(+) + NH4(+) + ATP = AMP + diphosphate + NAD(+) + H(+) [RHEA:21188]

Sub-pathway: quinolinate from iminoaspartate
Step 1 of 1: quinolinate synthase (EC 2.5.1.72). Genes: nadA (VA7868_01040, A0A1M5XA88)
  iminosuccinate + dihydroxyacetone phosphate = quinolinate + phosphate + 2 H2O + H(+) [RHEA:25888]

Not placed at a step:
Other members. Genes: nadC_1 (VA7868_01702, A0A1M5YFX0)
